Organism: Paraburkholderia atlantica. Proteins placed by automatic annotation (unreviewed entries).

Sub-pathway: UDP-alpha-D-glucuronate from UDP-alpha-D-glucose
Step 1 of 1: UDP-glucose 6-dehydrogenase (EC 1.1.1.22). Genes: HDG40_003007 (A0A7W8Q018), HDG40_002831 (A0A7W8Q7R5)
  UDP-alpha-D-glucose + 2 NAD(+) + H2O = UDP-alpha-D-glucuronate + 2 NADH + 3 H(+) [RHEA:23596]

Pathway: UDP-alpha-D-glucuronate biosynthesis (nucleotide-sugar biosynthesis) in Paraburkholderia atlantica.
